# RNA processing > mRNA silencing > miRNA pathway > RNA-induced silencing complex (RISC) assembly and export > regulatory protein (FBW2)

Organism: Lotus japonicus
Source: MapMan bin assignment (MapMan store resource 543)

Genes assigned to this bin (5):
lotjagi1g1v0143100, lotjagi1g1v0144500, lotjagi1g1v0146600, lotjagi1g1v0239100, lotjagi6g1v0311900

Identifier: 16.5.2.2.5
Parent bin: RNA processing > mRNA silencing > miRNA pathway > RNA-induced silencing complex (RISC) assembly and export
